Traes_6DL_DD82BD107 targets (part 7 of 11)
Triticum aestivum, PlantRegMap

Genes with the motif in their promoter, continued:
Traes_4AL_77F4CC833, Traes_4AL_781E2ED27, Traes_4AL_7830D8A96, Traes_4AL_783D5A8DE, Traes_4AL_78F06A39A, Traes_4AL_7B4A599EC, Traes_4AL_7B4A6F76A, Traes_4AL_7BB44EC91, Traes_4AL_7CC1A63D3, Traes_4AL_7D36AEDC8, Traes_4AL_7D67D485A, Traes_4AL_7E93C2ECA, Traes_4AL_7EFEEF7C9, Traes_4AL_7F1220546, Traes_4AL_81A97AFD2, Traes_4AL_81AAFD885, Traes_4AL_81EF65E93, Traes_4AL_8224C29A9, Traes_4AL_8261340A1, Traes_4AL_82AB2E772, Traes_4AL_846BB7723, Traes_4AL_8471BAE31, Traes_4AL_84CD4FDBD, Traes_4AL_8628F7A39, Traes_4AL_862B77F1D,
Traes_4AL_868344D81, Traes_4AL_8686945E2, Traes_4AL_873E4F2F7, Traes_4AL_886C5B810, Traes_4AL_887038934, Traes_4AL_88E22E6B4, Traes_4AL_8911073AB, Traes_4AL_8952EE772, Traes_4AL_8A0FB93C1, Traes_4AL_8ACAF8E20, Traes_4AL_8BCE46958, Traes_4AL_8C7636C36, Traes_4AL_8CAEF3C85, Traes_4AL_8CEBC2DCF, Traes_4AL_8D16CB1C7, Traes_4AL_8DE0CBE83, Traes_4AL_8EF2C2D8D, Traes_4AL_8F06231E9, Traes_4AL_900AC3A03, Traes_4AL_90B80CAC5, Traes_4AL_922EC410A, Traes_4AL_94BCE76E7, Traes_4AL_950BBBFA8, Traes_4AL_95D685A1A, Traes_4AL_9741E1263,
Traes_4AL_976F50EF1, Traes_4AL_97FC445F4, Traes_4AL_98EA87DFA1, Traes_4AL_9AE77B9B9, Traes_4AL_9D10E6490, Traes_4AL_9D2A14522, Traes_4AL_9D491EC88, Traes_4AL_9DBB68E8F, Traes_4AL_9EAD22CAB, Traes_4AL_9F74E0398, Traes_4AL_9FC6CA3EF, Traes_4AL_A086BD8A6, Traes_4AL_A0BA8C598, Traes_4AL_A236F632E, Traes_4AL_A2A695E20, Traes_4AL_A3B15DD72, Traes_4AL_A40525A54, Traes_4AL_A47C2A0A3, Traes_4AL_A4B73CC6A1, Traes_4AL_A4FE91330, Traes_4AL_A51F384D81, Traes_4AL_A573DF114, Traes_4AL_A58C48417, Traes_4AL_A658D7DC6, Traes_4AL_A710BA481,
Traes_4AL_A72283150, Traes_4AL_A7892B623, Traes_4AL_A7BA1F61B, Traes_4AL_A817C78D7, Traes_4AL_A8F6DFDF9, Traes_4AL_A9363794F, Traes_4AL_AA326BB25, Traes_4AL_AA8953939, Traes_4AL_AAB70FF2D, Traes_4AL_AAF1F0F43, Traes_4AL_AB52582F7, Traes_4AL_ABD465CB6, Traes_4AL_AC322634F, Traes_4AL_AC4724319, Traes_4AL_AD81E7D4B, Traes_4AL_ADE3588FA, Traes_4AL_AE331B16C, Traes_4AL_AEA2964A5, Traes_4AL_AEEF11733, Traes_4AL_AFF15F2E5, Traes_4AL_B174DBADB, Traes_4AL_B2469EEA4, Traes_4AL_B35835FEE, Traes_4AL_B4D64A274, Traes_4AL_B4D6FEA07,
Traes_4AL_B555AD04F, Traes_4AL_B587AADD1, Traes_4AL_B616E1A74, Traes_4AL_B67512BAD, Traes_4AL_B68D646B2, Traes_4AL_B6992AAA6, Traes_4AL_B6D3C0C78, Traes_4AL_B7C432896, Traes_4AL_B8A5D432E, Traes_4AL_B90EFBE3E, Traes_4AL_B9FA07247, Traes_4AL_BAB6D28F8, Traes_4AL_BB3B91394, Traes_4AL_BB919E3D0, Traes_4AL_BBCC88533, Traes_4AL_BC16B7AE0, Traes_4AL_BC3EC33D9, Traes_4AL_BC704AB76, Traes_4AL_BCBD043BB, Traes_4AL_BDE58EA71, Traes_4AL_BE200647B, Traes_4AL_BE80FCB64, Traes_4AL_BF03B5E09, Traes_4AL_BF0D3FF35, Traes_4AL_BF13412D4,
Traes_4AL_BF2AC1022, Traes_4AL_BF363B1AC, Traes_4AL_C003EBF58, Traes_4AL_C04AC0228, Traes_4AL_C05CDAE1A, Traes_4AL_C06758EF0, Traes_4AL_C0AD625CC, Traes_4AL_C12F6C53D, Traes_4AL_C218680D9, Traes_4AL_C30406196, Traes_4AL_C35DFAE33, Traes_4AL_C43A8327A, Traes_4AL_C5D0CF406, Traes_4AL_C5F1D9904, Traes_4AL_C6477BBAA, Traes_4AL_C77F4AD2A, Traes_4AL_C781BF843, Traes_4AL_C7E2BAF86, Traes_4AL_C863DCEDC, Traes_4AL_C8C085E08, Traes_4AL_C8C085E081, Traes_4AL_C8F8EA97C, Traes_4AL_C93A36B92, Traes_4AL_C9430F2A2, Traes_4AL_C9E141215,
Traes_4AL_C9F401064, Traes_4AL_CA2EC7BFF1, Traes_4AL_CAA85DA5F, Traes_4AL_CAC1BA8FF, Traes_4AL_CB363FBCA, Traes_4AL_CB8D23679, Traes_4AL_CBBD3F409, Traes_4AL_CC08ED5AD, Traes_4AL_CC08ED5AD1, Traes_4AL_CCC78A9AB, Traes_4AL_CF0AB0643, Traes_4AL_CFA8649DA, Traes_4AL_D093FCB5F, Traes_4AL_D1522E0AE, Traes_4AL_D173BC8C9, Traes_4AL_D1EB3990D, Traes_4AL_D204D3BCA, Traes_4AL_D261C146C, Traes_4AL_D288B9954, Traes_4AL_D3AD24DF3, Traes_4AL_D4B405CDE, Traes_4AL_D4BC3C97A, Traes_4AL_D591676E2, Traes_4AL_D5A87654A, Traes_4AL_D5CBCD6811,
Traes_4AL_D60A39314, Traes_4AL_D68C91D54, Traes_4AL_D6B61EC76, Traes_4AL_D70AE8BE9, Traes_4AL_D754DC960, Traes_4AL_D8B519897, Traes_4AL_D8CCE0D2E, Traes_4AL_D95FB66D7, Traes_4AL_D98315929, Traes_4AL_D98D91F71, Traes_4AL_DA4353501, Traes_4AL_DAB5987E9, Traes_4AL_DC1743E5E, Traes_4AL_DC7AE79F3, Traes_4AL_DD1B27086, Traes_4AL_DD3610FC1, Traes_4AL_DDA45F040, Traes_4AL_DDA45F0401, Traes_4AL_DE29C117A, Traes_4AL_DE5B25940, Traes_4AL_DEBD59C0C, Traes_4AL_DEDDEE2BB, Traes_4AL_DEF671AF7, Traes_4AL_DF2454E0F, Traes_4AL_DF6F2E533,
Traes_4AL_DFFEABB2B, Traes_4AL_E0E01F494, Traes_4AL_E38110453, Traes_4AL_E44957DDF, Traes_4AL_E47637735, Traes_4AL_E487438FD, Traes_4AL_E5490C0D0, Traes_4AL_E62F45D521, Traes_4AL_E6A24D82F, Traes_4AL_E73A37E81, Traes_4AL_E8EEC0D6E, Traes_4AL_EB7B7633A, Traes_4AL_EBC56E395, Traes_4AL_EC68387BA, Traes_4AL_ED4353F61, Traes_4AL_EDFBD3F2B, Traes_4AL_EE0B0770C, Traes_4AL_F0194B6CB, Traes_4AL_F1D8BC8D11, Traes_4AL_F26BE3ED7, Traes_4AL_F26BE3ED71, Traes_4AL_F3407829A, Traes_4AL_F415BFF34, Traes_4AL_F445168BE, Traes_4AL_F4C83730F,
Traes_4AL_F5F1DD3F0, Traes_4AL_F63553192, Traes_4AL_F642A1DD5, Traes_4AL_F6BAD1FED, Traes_4AL_F734C08BB, Traes_4AL_F8252CB1F, Traes_4AL_F9A80D06F, Traes_4AL_FA94601FA, Traes_4AL_FB3CE240C, Traes_4AL_FCF107EEE, Traes_4AL_FCF613DB7, Traes_4AL_FE94301FD, Traes_4AL_FFDF5CB01, Traes_4AS_0188B6C3C, Traes_4AS_024E8FAF4, Traes_4AS_063A9B72A, Traes_4AS_0852A882E, Traes_4AS_0A6EA57C3, Traes_4AS_0A784420F, Traes_4AS_0DEC38A55, Traes_4AS_0E668DF0C, Traes_4AS_11B397C14, Traes_4AS_147020D73, Traes_4AS_1658FFBB2, Traes_4AS_167FECEB8,
Traes_4AS_16C0B4A9F, Traes_4AS_1798FE6D6, Traes_4AS_1938645BA, Traes_4AS_19ECAD6DD, Traes_4AS_1B7AB5653, Traes_4AS_1C63E8B90, Traes_4AS_1D24D36C4, Traes_4AS_2035C95B5, Traes_4AS_2558D388E, Traes_4AS_287BFDB11, Traes_4AS_288A1FAE8, Traes_4AS_292B92C84, Traes_4AS_296775EE4, Traes_4AS_2970F3369, Traes_4AS_29B90F2D2, Traes_4AS_2C38A16A4, Traes_4AS_2CFCD8D62, Traes_4AS_2D88ED3F8, Traes_4AS_2DCA42965, Traes_4AS_3255E67D0, Traes_4AS_3517E5EA1, Traes_4AS_352D6953E, Traes_4AS_37774211F, Traes_4AS_3927F0241, Traes_4AS_3A4B10ED4,
Traes_4AS_3A59B23B6, Traes_4AS_3C1F8456C, Traes_4AS_3C32B4B06, Traes_4AS_3D18CD1F2, Traes_4AS_3E6A230A6, Traes_4AS_406D63648, Traes_4AS_42EF96A71, Traes_4AS_45B3A61CD, Traes_4AS_45B416B25, Traes_4AS_4681DB61B, Traes_4AS_47278913B, Traes_4AS_48684D448, Traes_4AS_48EDC7F9B, Traes_4AS_4910E9FC0, Traes_4AS_4910E9FC01, Traes_4AS_4995E7289, Traes_4AS_49E073414, Traes_4AS_49FBFB97A, Traes_4AS_4A582A66D, Traes_4AS_4AF02549E, Traes_4AS_4B236E907, Traes_4AS_4C8DE9079, Traes_4AS_4CB4C153B, Traes_4AS_4DBAE983F, Traes_4AS_4EC8658B4,
Traes_4AS_4FE01FBA7, Traes_4AS_51E722CF4, Traes_4AS_52E1DA341, Traes_4AS_5819FF8B5, Traes_4AS_5948AF2B5, Traes_4AS_59EF3B3A2, Traes_4AS_5C12E744E, Traes_4AS_5C5799ED6, Traes_4AS_5E6DCF0BB, Traes_4AS_5E781B12B, Traes_4AS_5EA46851F, Traes_4AS_5ED019F20, Traes_4AS_61EEDA259, Traes_4AS_6411D2E1F, Traes_4AS_677C1A17A, Traes_4AS_690253587, Traes_4AS_6B1AEFACE, Traes_4AS_6B9C879AF, Traes_4AS_6C1B9424E, Traes_4AS_6C236D93D, Traes_4AS_6C3949109, Traes_4AS_6C3B8858F, Traes_4AS_6E7C4CDB4, Traes_4AS_6E7C4CDB41, Traes_4AS_6F141F5E6,
Traes_4AS_707D51357, Traes_4AS_710B39988, Traes_4AS_714D540BA, Traes_4AS_71D646704, Traes_4AS_7358682F0, Traes_4AS_7427141BD, Traes_4AS_745A8385E, Traes_4AS_748A477B6, Traes_4AS_7520725F7, Traes_4AS_7600732D9, Traes_4AS_77298075B, Traes_4AS_776375B2E, Traes_4AS_794263F92, Traes_4AS_7C2F7C4F6, Traes_4AS_7C72912D0, Traes_4AS_7C9340F03, Traes_4AS_7E836A0E2, Traes_4AS_7FAF13F3B, Traes_4AS_840032657, Traes_4AS_84CE89EBD, Traes_4AS_85A9320F4, Traes_4AS_86F1F1FDA, Traes_4AS_88AF0FDF6, Traes_4AS_8A5B41C63, Traes_4AS_8AC85AB54,
Traes_4AS_8C762B638, Traes_4AS_8D6311711, Traes_4AS_8D7CEBCE0, Traes_4AS_8ED92AF77, Traes_4AS_8F7EA0138, Traes_4AS_8F7EA01381, Traes_4AS_8F7EA01382, Traes_4AS_9089F11EC, Traes_4AS_928691B39, Traes_4AS_97A5D8F2B, Traes_4AS_9B54F8AA9, Traes_4AS_9E4E24A67, Traes_4AS_9E9E5FD89, Traes_4AS_9ECDC8629, Traes_4AS_9F4E1225F, Traes_4AS_A02FFA3BE, Traes_4AS_A18EF31BC, Traes_4AS_A18EF31BC1, Traes_4AS_A18EF31BC2, Traes_4AS_A254D5597, Traes_4AS_A31F05466, Traes_4AS_A32530635, Traes_4AS_A3AFAC88C, Traes_4AS_A404AF028, Traes_4AS_A4405219A,
Traes_4AS_A4B38E814, Traes_4AS_A50CAB21D, Traes_4AS_A69CCD4FD, Traes_4AS_A795672BE, Traes_4AS_AB1EE500C, Traes_4AS_AB9088E9B, Traes_4AS_ADB5EAF21, Traes_4AS_AF461CAEF, Traes_4AS_AF7143BFC, Traes_4AS_AF7143BFC1, Traes_4AS_B1DE7ABF8, Traes_4AS_B1E660CB6, Traes_4AS_B1E660CB61, Traes_4AS_B48EDA426, Traes_4AS_B4E9D81C4, Traes_4AS_B51EE7047, Traes_4AS_B523232F0, Traes_4AS_B5B84B6D1, Traes_4AS_B5D20D324, Traes_4AS_BAF81FFF7, Traes_4AS_BB185944D, Traes_4AS_BB59116B6, Traes_4AS_BBC136415, Traes_4AS_BBF51CA2E, Traes_4AS_BD5824F0C,
Traes_4AS_BD60678B0, Traes_4AS_BE940C774, Traes_4AS_C0293567D, Traes_4AS_C09276564, Traes_4AS_C26858DB5, Traes_4AS_C34BBA0EB, Traes_4AS_C710FA713, Traes_4AS_C8375B5E7, Traes_4AS_C9430F2A2, Traes_4AS_CB3F89616, Traes_4AS_CBBAA0282, Traes_4AS_CD1F11B9C, Traes_4AS_CDDB1CE8E, Traes_4AS_CF611C732, Traes_4AS_D080DDBAA, Traes_4AS_D14F0A48B, Traes_4AS_D31E69DB4, Traes_4AS_D35C2744B, Traes_4AS_D39A11850, Traes_4AS_D43EFA6C1, Traes_4AS_D4E532FEF, Traes_4AS_D55CA849B, Traes_4AS_D5F8B2031, Traes_4AS_D601C6E01, Traes_4AS_D6F5D705F,
Traes_4AS_D759ED55D, Traes_4AS_D93610E94, Traes_4AS_D9731933C, Traes_4AS_DAF07B951, Traes_4AS_DD03900CB, Traes_4AS_DF967F224, Traes_4AS_E019A514C, Traes_4AS_E0F045938, Traes_4AS_E25E6A2F8, Traes_4AS_E54C88DDB, Traes_4AS_E58FD55B5, Traes_4AS_E60095431, Traes_4AS_E762593AD1, Traes_4AS_E78B72F20, Traes_4AS_EA15000ED, Traes_4AS_EC04D9E8A, Traes_4AS_EC3ECC462, Traes_4AS_F0F7FAD24, Traes_4AS_F11702AE2, Traes_4AS_F4DBC3784, Traes_4AS_F71C13C9B, Traes_4AS_F8DB6475B, Traes_4AS_FB7A0808F, Traes_4AS_FBBB407B9, Traes_4AS_FC5C0BA81,
Traes_4AS_FD1BF59C6, Traes_4AS_FFBB7FADF, Traes_4AS_FFF556D41, Traes_4BL_00029A6DB, Traes_4BL_0070A23BF, Traes_4BL_020781558, Traes_4BL_03EF0DD06, Traes_4BL_047C6F1E8, Traes_4BL_07CA05030, Traes_4BL_0880EC1ED, Traes_4BL_09186DE10, Traes_4BL_09B870E26, Traes_4BL_09FC713DC, Traes_4BL_0A8199503, Traes_4BL_0B3145B8C, Traes_4BL_0C0D8BFBC, Traes_4BL_0C0D8BFBC1, Traes_4BL_0DE363839, Traes_4BL_0E0F2835C, Traes_4BL_0E455CCE8, Traes_4BL_0F2281616, Traes_4BL_1045C3C7E, Traes_4BL_10608C067, Traes_4BL_12E89CEF4, Traes_4BL_1368C9146,
Traes_4BL_14DF11A72, Traes_4BL_15DBF043B, Traes_4BL_15F760668, Traes_4BL_17421083C, Traes_4BL_188A551F7, Traes_4BL_18F96F08A, Traes_4BL_196BA9EF5, Traes_4BL_1A6408F51, Traes_4BL_1B42FE023, Traes_4BL_1B824E6A2, Traes_4BL_1C26E7509, Traes_4BL_1E214E5C8, Traes_4BL_1F8C28870, Traes_4BL_1FEA56C34, Traes_4BL_1FEA56C341, Traes_4BL_202D66FCD, Traes_4BL_20CAC7ED7, Traes_4BL_2152C0D11, Traes_4BL_2357EC0CA, Traes_4BL_27330C1B8, Traes_4BL_27B9E4CE6, Traes_4BL_285799134, Traes_4BL_28D720C85, Traes_4BL_2912E725F, Traes_4BL_291AB24E3,
Traes_4BL_292381F0E, Traes_4BL_29D288B35, Traes_4BL_29D5AAF91, Traes_4BL_29D8171E0, Traes_4BL_2A47728EB, Traes_4BL_2A6E13B92, Traes_4BL_2AC3F6224, Traes_4BL_2B69C3037, Traes_4BL_2C38E2846, Traes_4BL_2C839830E, Traes_4BL_2D0FA827C1, Traes_4BL_2D34597CF, Traes_4BL_2DC69E686, Traes_4BL_2DCE41036, Traes_4BL_3000DF312, Traes_4BL_318EEA0AC, Traes_4BL_320232276, Traes_4BL_335FA152B, Traes_4BL_3396C9986, Traes_4BL_3815E449F, Traes_4BL_389DABB9B, Traes_4BL_38FBC4467, Traes_4BL_3B66BEC98, Traes_4BL_3C635260F1, Traes_4BL_3CB948310,
Traes_4BL_3D4AEBD47, Traes_4BL_3E65ACF2B, Traes_4BL_3EFFEDE44, Traes_4BL_413396E2F, Traes_4BL_42305EC28, Traes_4BL_436DEEBD7, Traes_4BL_439640B19, Traes_4BL_44AB1802E, Traes_4BL_44CCF5998, Traes_4BL_45838A7CB, Traes_4BL_45B4B5AE2, Traes_4BL_45EEA5E2E, Traes_4BL_46AF42528, Traes_4BL_4A4FAEBDC, Traes_4BL_4AD188E15, Traes_4BL_4C6830129, Traes_4BL_4CDA94F8D, Traes_4BL_4D49C13C4, Traes_4BL_4E8C481A4, Traes_4BL_4F98945E3, Traes_4BL_507C53073, Traes_4BL_5091DE58E, Traes_4BL_518630DDF, Traes_4BL_5286697EE, Traes_4BL_5370E1E38,
Traes_4BL_545A5716E, Traes_4BL_5470DA786, Traes_4BL_54D7F5BEB, Traes_4BL_54FCE9100, Traes_4BL_564006F71, Traes_4BL_56845B461, Traes_4BL_5772B51B8, Traes_4BL_58958C7B9, Traes_4BL_58D8AC69C, Traes_4BL_59A5C63B0, Traes_4BL_5A9E8170F, Traes_4BL_5AC40608D, Traes_4BL_5B2505EEF, Traes_4BL_5BE83382A, Traes_4BL_5C79EF029, Traes_4BL_5CDA3ED9E, Traes_4BL_5DC1FA83D, Traes_4BL_5E09B89F5, Traes_4BL_5E2FCB943, Traes_4BL_5E43759A4, Traes_4BL_606BED645, Traes_4BL_622945C66, Traes_4BL_6260FBCD6, Traes_4BL_63129F6EA, Traes_4BL_639DA8A26,
Traes_4BL_63E59C0EE, Traes_4BL_64B3F2E63, Traes_4BL_64CA7E17F, Traes_4BL_64FF5C4DA, Traes_4BL_65A10E831, Traes_4BL_65AB61144, Traes_4BL_673C68118, Traes_4BL_6741FD1C0, Traes_4BL_674E6B910, Traes_4BL_68E094E3F, Traes_4BL_6C0BB25D1, Traes_4BL_6C165957B, Traes_4BL_6CBFA2771, Traes_4BL_6D4C892E4, Traes_4BL_6D714F995, Traes_4BL_6D8564E44, Traes_4BL_6DC3B27A5, Traes_4BL_6FB96C6FD, Traes_4BL_701A1200E, Traes_4BL_701AFFB1C, Traes_4BL_704315653, Traes_4BL_71257BF9C, Traes_4BL_718342997, Traes_4BL_719E8771D, Traes_4BL_73C7B8662,
Traes_4BL_73E79F141, Traes_4BL_7441A85D3, Traes_4BL_74AFCFF05, Traes_4BL_7514715171, Traes_4BL_75D0DB441, Traes_4BL_760143D11, Traes_4BL_762F09E09, Traes_4BL_78C84E85A, Traes_4BL_7932496B3, Traes_4BL_7978912CA, Traes_4BL_7A4650881, Traes_4BL_7ABC19E19, Traes_4BL_7AF4C0292, Traes_4BL_7D2DDCA26, Traes_4BL_7D82EE2E5, Traes_4BL_7D9CFE63D, Traes_4BL_7DA2E017F, Traes_4BL_7FF8CB2B4, Traes_4BL_80C8C7E8F, Traes_4BL_810660334, Traes_4BL_840A609C1, Traes_4BL_84545B3BC, Traes_4BL_84AF7ABD3, Traes_4BL_8539D8961, Traes_4BL_85FA0FC2C,
Traes_4BL_866AD4CAB, Traes_4BL_8981249AA, Traes_4BL_89CE41009, Traes_4BL_8BD1B62C8, Traes_4BL_8CD051A5F, Traes_4BL_8D44C3C97, Traes_4BL_8F005532B, Traes_4BL_8F22C41BD, Traes_4BL_8F74B076C, Traes_4BL_90B17241E, Traes_4BL_90C56578D, Traes_4BL_9143AD1A4, Traes_4BL_9169413D4, Traes_4BL_941E7DE4D, Traes_4BL_94EF74FF8, Traes_4BL_9631B886A, Traes_4BL_96686D10D, Traes_4BL_96D26EBE3, Traes_4BL_9717C3023, Traes_4BL_973E6500E, Traes_4BL_9886073D5, Traes_4BL_9ADF4589F, Traes_4BL_9BB5A2541, Traes_4BL_9E4CEC60C, Traes_4BL_9ECEDE4D2,
Traes_4BL_9EF8EA39E, Traes_4BL_A0A0E8D56, Traes_4BL_A25367D68, Traes_4BL_A33060036, Traes_4BL_A37F6FD08, Traes_4BL_A45693D2E, Traes_4BL_A5E366742, Traes_4BL_A7A3F8512, Traes_4BL_A7EB1D5BE, Traes_4BL_A8CC870BE, Traes_4BL_AAB16ED8A, Traes_4BL_AB3EBF1FD, Traes_4BL_AB994752F, Traes_4BL_ABC469DEE, Traes_4BL_AC1A7C5F2, Traes_4BL_ACC8ED9AA, Traes_4BL_ACC8ED9AA1, Traes_4BL_ADA8D2693, Traes_4BL_AE61A838A, Traes_4BL_AF74BC98E, Traes_4BL_B093E5C43, Traes_4BL_B0D7BDA71, Traes_4BL_B29BCA160, Traes_4BL_B29BCA1601, Traes_4BL_B2C3C5616,
Traes_4BL_B3A1B8342, Traes_4BL_B603D10B1, Traes_4BL_B60F10624, Traes_4BL_B6F405E47, Traes_4BL_B9D1E9C99, Traes_4BL_BAB7E69F8, Traes_4BL_BAD655381, Traes_4BL_BB500A981, Traes_4BL_BD339F30B, Traes_4BL_BDE789ACE, Traes_4BL_BE1548AB4, Traes_4BL_BE2FDB2CD, Traes_4BL_BF6E8B5D6, Traes_4BL_C14D8FA9B1, Traes_4BL_C1B7AC45F, Traes_4BL_C1C42A8B6, Traes_4BL_C1CC46DE6, Traes_4BL_C24DE1555, Traes_4BL_C2B1D30BD, Traes_4BL_C2D358ED7, Traes_4BL_C31F68A42, Traes_4BL_C4A35201C, Traes_4BL_C5C94B24F, Traes_4BL_C62EB55A7, Traes_4BL_C69F7958D,
Traes_4BL_C72FC5141, Traes_4BL_C73920853, Traes_4BL_C75166A06, Traes_4BL_C82E91F37, Traes_4BL_C84C7B1C7, Traes_4BL_C973C017F, Traes_4BL_CA245E443, Traes_4BL_CA75218B5, Traes_4BL_CB7BBC8A1, Traes_4BL_CC83B2B88, Traes_4BL_CC848A2F6, Traes_4BL_CC8E15D8A, Traes_4BL_CCF058D02, Traes_4BL_CD3D0F2B4, Traes_4BL_CD4828EAF, Traes_4BL_CDA9EDDB1, Traes_4BL_CDF98F11F, Traes_4BL_CF4451CAA, Traes_4BL_CFD682460, Traes_4BL_D08D5FFB5, Traes_4BL_D21F11A2E, Traes_4BL_D24E19232, Traes_4BL_D2BEA94FF, Traes_4BL_D3A9ED55E, Traes_4BL_D4065CF2F,
Traes_4BL_D44ACD58E, Traes_4BL_D47A234C9, Traes_4BL_D5099E761, Traes_4BL_D59363360, Traes_4BL_D5F98BD71, Traes_4BL_D62C8D3DE, Traes_4BL_D6FE75715, Traes_4BL_D70458F54, Traes_4BL_D78247059, Traes_4BL_D79F55700, Traes_4BL_D86C06089, Traes_4BL_D86C060891, Traes_4BL_D8B1DC999, Traes_4BL_D98E5FD58, Traes_4BL_D9E97AA3B, Traes_4BL_DA1CE6B1A, Traes_4BL_DA589CFD7, Traes_4BL_DA8EB84A0, Traes_4BL_DC4681BD8, Traes_4BL_DD1D5D5EF, Traes_4BL_DE240D170, Traes_4BL_DE3B7E915, Traes_4BL_DE8D7904E, Traes_4BL_DF15F7986, Traes_4BL_DFD8B778D,
Traes_4BL_E04C8BB89, Traes_4BL_E10E27E27, Traes_4BL_E3D645379, Traes_4BL_E3EC59A72, Traes_4BL_E3F18AE5F, Traes_4BL_E4468CF80, Traes_4BL_E4F29BBBC, Traes_4BL_E567A3F8A, Traes_4BL_E73D35257, Traes_4BL_E74923982, Traes_4BL_E7A3776D6, Traes_4BL_E7AEF1DDB, Traes_4BL_E7D3CCD49, Traes_4BL_E866AB876, Traes_4BL_E9D7F2B00, Traes_4BL_EB421721D, Traes_4BL_ED7853AD9, Traes_4BL_EE67C6282, Traes_4BL_EEC5CDEB6, Traes_4BL_F37C90CB8, Traes_4BL_F42F809FF, Traes_4BL_F68753702, Traes_4BL_F7A02A7FD, Traes_4BL_F7ADB6D0E, Traes_4BL_F7CF2B1D4,
Traes_4BL_F8586F807, Traes_4BL_F8586F8071, Traes_4BL_F91DC939A, Traes_4BL_F91DC939A1, Traes_4BL_FA16F714D1, Traes_4BL_FA316B2E4, Traes_4BL_FB935AD6C, Traes_4BL_FBCD190E5, Traes_4BL_FC7F23108, Traes_4BL_FDBA21967, Traes_4BL_FED203EE7, Traes_4BL_FF3803591, Traes_4BL_FF651AB7D, Traes_4BS_0063457D6, Traes_4BS_00FD10033, Traes_4BS_013AC580B, Traes_4BS_02C28E638, Traes_4BS_03AEDC8FF, Traes_4BS_04CFBA13E, Traes_4BS_05D2F0613, Traes_4BS_05FDB34F4, Traes_4BS_06DC8C269, Traes_4BS_071057247, Traes_4BS_0804C6782, Traes_4BS_081F0E7CA,
Traes_4BS_0B76BC2BB, Traes_4BS_0C6E2EE72, Traes_4BS_0D2EA290D, Traes_4BS_0E164F5D8, Traes_4BS_0EFD1120D, Traes_4BS_1207AFDD0, Traes_4BS_12DCC4C9C, Traes_4BS_13566D854, Traes_4BS_13963DD3D, Traes_4BS_15214E5A9, Traes_4BS_15D725904, Traes_4BS_16141A85E, Traes_4BS_16D02FC1F, Traes_4BS_1706C4B88, Traes_4BS_170D314D9, Traes_4BS_17B59D7B7, Traes_4BS_180FFCDDF, Traes_4BS_1AFBFA03C, Traes_4BS_1D85ABB56, Traes_4BS_1DCF82CB7, Traes_4BS_1F1DD916C, Traes_4BS_207791115, Traes_4BS_2099D1B93, Traes_4BS_20BE06923, Traes_4BS_2159A428F,
Traes_4BS_2164C4D4C, Traes_4BS_23C734895, Traes_4BS_2410AF6D9, Traes_4BS_246DF1F56, Traes_4BS_2492CBE70, Traes_4BS_253B1C28D, Traes_4BS_2564C6F4D, Traes_4BS_260FE6F1B, Traes_4BS_26DE06685, Traes_4BS_26E36A86A, Traes_4BS_27217AD61, Traes_4BS_275E2CC0C, Traes_4BS_2878C3ED9, Traes_4BS_288EDB690, Traes_4BS_294C55BC4, Traes_4BS_2966F5332, Traes_4BS_2DED67429, Traes_4BS_2EF28EDA6, Traes_4BS_2F9F9656E, Traes_4BS_304E73D69, Traes_4BS_32FB321AE, Traes_4BS_3409CDE1E, Traes_4BS_357C0D12B, Traes_4BS_35F8C45F6, Traes_4BS_363B081EB,
Traes_4BS_375EF1D15, Traes_4BS_378D50E48, Traes_4BS_39C7CFCD2, Traes_4BS_3A6977062, Traes_4BS_3ADAEFD0D, Traes_4BS_3C8D8EC4C, Traes_4BS_3DB087DC8, Traes_4BS_40C405125, Traes_4BS_40CA4BEE7, Traes_4BS_43A032806, Traes_4BS_43BFC7653, Traes_4BS_46930D906, Traes_4BS_477D1332A, Traes_4BS_47D724CC1, Traes_4BS_481E26C44, Traes_4BS_48D6F717D, Traes_4BS_49F12ED80, Traes_4BS_4AD56C4F8, Traes_4BS_4D478F6B3, Traes_4BS_4DB5737A6, Traes_4BS_4E68C8E47, Traes_4BS_4FA650E55, Traes_4BS_526B62D26, Traes_4BS_539D761DB1, Traes_4BS_56252C30D,
Traes_4BS_575CA08AA, Traes_4BS_586BB4FEC, Traes_4BS_58D2AD554, Traes_4BS_590ABA25F, Traes_4BS_59D17E23D, Traes_4BS_59F3F68D1, Traes_4BS_5C2F45F5B, Traes_4BS_5C8EBCEB8, Traes_4BS_5D003F350, Traes_4BS_5D41A789A, Traes_4BS_5EADF9A57, Traes_4BS_5EC01BC81, Traes_4BS_5FEDA4D70, Traes_4BS_6067314D4, Traes_4BS_61A38B6BA, Traes_4BS_626302BD2, Traes_4BS_626E24EB7, Traes_4BS_62FE27332, Traes_4BS_633B95A5C, Traes_4BS_6592C8BFB, Traes_4BS_674C570B5, Traes_4BS_68EB4B5DA, Traes_4BS_691474F5B, Traes_4BS_6BADFE896, Traes_4BS_6BF5E0155,
Traes_4BS_6C8C96440, Traes_4BS_6D714F995, Traes_4BS_6D9FC4E57, Traes_4BS_6E1F2D12C, Traes_4BS_6E9FDF39C, Traes_4BS_7055CB8FA, Traes_4BS_70EF0373B, Traes_4BS_735FABFEE, Traes_4BS_75D8206D0, Traes_4BS_76F773B8A, Traes_4BS_77F7DD5D3, Traes_4BS_79679D156, Traes_4BS_7A57F7E62, Traes_4BS_7A7699CF1, Traes_4BS_7AD306E0C, Traes_4BS_7ADAB9E95, Traes_4BS_7B61E08FC, Traes_4BS_7C5DDB3F8, Traes_4BS_7D6136FEC, Traes_4BS_7F31CC8A1, Traes_4BS_7F9ED09A6, Traes_4BS_7FBA51DE5, Traes_4BS_80D83061B, Traes_4BS_829218458, Traes_4BS_83933B12F,
Traes_4BS_848DC99B5, Traes_4BS_84F2FB1CF, Traes_4BS_85441D6F7, Traes_4BS_85885348A, Traes_4BS_86704D746, Traes_4BS_86704D7461, Traes_4BS_86B854BD3, Traes_4BS_86CF1C4C6, Traes_4BS_87F27944E, Traes_4BS_8A3624C6A, Traes_4BS_8A3624C6A1, Traes_4BS_8B1CC4B8C, Traes_4BS_8B93BC3E5, Traes_4BS_8BA443474, Traes_4BS_8C20E76AA, Traes_4BS_8C4CE6CA0, Traes_4BS_8C6ADCEDA, Traes_4BS_8D99FAB9A, Traes_4BS_90A45EF03, Traes_4BS_90E7AB48B, Traes_4BS_915D484FE, Traes_4BS_929E7B27B, Traes_4BS_93E76D6AE, Traes_4BS_9630E26BA, Traes_4BS_96BD83721,
Traes_4BS_97EC91FA1, Traes_4BS_981181624, Traes_4BS_98BEA1986, Traes_4BS_9928BD91A, Traes_4BS_99FE51365, Traes_4BS_9D357D2E0, Traes_4BS_9E371CAC8, Traes_4BS_9E371CAC81, Traes_4BS_9EB135CC8, Traes_4BS_9EF72B0BA, Traes_4BS_9F03438D0, Traes_4BS_9F3A928B7, Traes_4BS_9F5613FBB, Traes_4BS_A1EB3B55C, Traes_4BS_A2C177155, Traes_4BS_A2EE12A55, Traes_4BS_A36683431, Traes_4BS_A3CD816EA, Traes_4BS_A401D7087, Traes_4BS_A410C2C7F, Traes_4BS_A44878884, Traes_4BS_A4C015264, Traes_4BS_A53F8B91F, Traes_4BS_A570DA5F2, Traes_4BS_A63200F27,
Traes_4BS_A64DC0FAD, Traes_4BS_A6580A2A2, Traes_4BS_A666283DF, Traes_4BS_A971C000D, Traes_4BS_AAB62F089, Traes_4BS_ACD70539F, Traes_4BS_ACFFEDC35, Traes_4BS_AD4D5EABC, Traes_4BS_AD68F1484, Traes_4BS_AE037BE90, Traes_4BS_AE8BCD580, Traes_4BS_AEFD589AD, Traes_4BS_AF7E1097C, Traes_4BS_B1EA37669, Traes_4BS_B2497F675, Traes_4BS_B36D53E8B, Traes_4BS_B386725C0, Traes_4BS_B38C92CDF, Traes_4BS_B3CC8E408, Traes_4BS_B4E081148, Traes_4BS_B5519C4BF, Traes_4BS_B7995D60A, Traes_4BS_B7F411B07, Traes_4BS_B80C7A1FE, Traes_4BS_B835EB7F8,
Traes_4BS_B913FA70A, Traes_4BS_B9D1E9C99, Traes_4BS_BB26E5EE1, Traes_4BS_BD520ACFE, Traes_4BS_BD7AF055E, Traes_4BS_BDB56BC90, Traes_4BS_BE77F8640, Traes_4BS_BF4E1D29E, Traes_4BS_BFA6CFA7F, Traes_4BS_C13087C5D, Traes_4BS_C36E0B372, Traes_4BS_C38774880, Traes_4BS_C50CA2B4C, Traes_4BS_C5164662F, Traes_4BS_C5754B642, Traes_4BS_C6D5E25DA, Traes_4BS_C94A8CDA2, Traes_4BS_C94D97F08, Traes_4BS_C991EEFCA, Traes_4BS_C9DB42895, Traes_4BS_CA0F01ABD, Traes_4BS_CA13A99F9, Traes_4BS_CA5BAEA4C, Traes_4BS_CAEB4EC73, Traes_4BS_CBBA8D8D1,
Traes_4BS_CCC3DD357, Traes_4BS_CCF617AB0, Traes_4BS_CDB1B1097, Traes_4BS_CF5BA0988, Traes_4BS_CFA4CBA43, Traes_4BS_CFBE34E84, Traes_4BS_D04090806, Traes_4BS_D0A3A08A01, Traes_4BS_D1BBD04EA, Traes_4BS_D2841A74E, Traes_4BS_D2F0025CE, Traes_4BS_D33A94422, Traes_4BS_D3F4E15A0, Traes_4BS_D5FACEFF91, Traes_4BS_D7FFE9283, Traes_4BS_D83C91064, Traes_4BS_D84A33C1A, Traes_4BS_D8BE6CE75, Traes_4BS_DA552798D, Traes_4BS_DB311A01B1, Traes_4BS_DCA6E2BE0, Traes_4BS_DF0E51C30, Traes_4BS_E0095277E, Traes_4BS_E134497CD, Traes_4BS_E17A35753,
Traes_4BS_E2C224610, Traes_4BS_E367B8791, Traes_4BS_E3EC59A72, Traes_4BS_E40B9CFCA, Traes_4BS_E4A6170E2, Traes_4BS_E4D27B92C, Traes_4BS_E636A3A3E, Traes_4BS_E69434D60, Traes_4BS_E6E48BD2A, Traes_4BS_E81DFDC5A, Traes_4BS_E85B59834, Traes_4BS_E87EF45DC, Traes_4BS_EBA462C3F, Traes_4BS_ED0E0E8CC, Traes_4BS_EE927A47A, Traes_4BS_EEF0FE73E, Traes_4BS_EF4F939D1, Traes_4BS_F2522401C, Traes_4BS_F33D018DA, Traes_4BS_F353167BD, Traes_4BS_F4FF740B9, Traes_4BS_F5042D336, Traes_4BS_F574D01D6, Traes_4BS_F5C8786C6, Traes_4BS_F6EE1E42D,
Traes_4BS_F8C30B1DD, Traes_4BS_F8FD35831, Traes_4BS_FF3F5B3C51, Traes_4BS_FFA687FA8, Traes_4BS_FFA9D6D63, Traes_4DL_0075CCAD9, Traes_4DL_00C7B0C74, Traes_4DL_00E3A86ED, Traes_4DL_018609759, Traes_4DL_024236521, Traes_4DL_041C07862, Traes_4DL_056EBD3F1, Traes_4DL_058C3C05C, Traes_4DL_06E8E6F6C, Traes_4DL_07C7ADEDF, Traes_4DL_0809F81DA, Traes_4DL_08F8005AF, Traes_4DL_0913AEE2D, Traes_4DL_0972BBDC3, Traes_4DL_098691837, Traes_4DL_09F7B3F5C, Traes_4DL_0AB8B32BF, Traes_4DL_0C618733C, Traes_4DL_0C9B29739, Traes_4DL_0CB42BFD6,
Traes_4DL_0EAC388F6, Traes_4DL_0ED84805B, Traes_4DL_0F8654495, Traes_4DL_1005826D8, Traes_4DL_1182FEFC9, Traes_4DL_11DB5BE38, Traes_4DL_1234201D1, Traes_4DL_12D926DB7, Traes_4DL_13D0713D4, Traes_4DL_1567DB528, Traes_4DL_15C81179A, Traes_4DL_16B57D9D8, Traes_4DL_170090746, Traes_4DL_19127BBC1, Traes_4DL_19236866D, Traes_4DL_19DC0CA31, Traes_4DL_1AAF724AA1, Traes_4DL_1ADDB5BFD, Traes_4DL_1C2E57BF0, Traes_4DL_1C83E15D3, Traes_4DL_1CD52C64C, Traes_4DL_21604FA6D, Traes_4DL_219967A99, Traes_4DL_2362A8394, Traes_4DL_23BF1E242,
Traes_4DL_24A409A80, Traes_4DL_26A9BEEC7, Traes_4DL_26C60E33B, Traes_4DL_26ECC8DDC, Traes_4DL_271A38740, Traes_4DL_291AD27BE, Traes_4DL_2943A7C11, Traes_4DL_2A0DE3B5F, Traes_4DL_2B0D45F5D, Traes_4DL_2C8040E15, Traes_4DL_2CFCB596D, Traes_4DL_2E9CE89D9, Traes_4DL_2F1AFFB8A, Traes_4DL_319790D4E, Traes_4DL_3250257C3, Traes_4DL_32D57D606, Traes_4DL_32E63D925, Traes_4DL_352FD5392, Traes_4DL_358391ABE, Traes_4DL_3584DA4C7, Traes_4DL_35A849A61, Traes_4DL_35A849A611, Traes_4DL_36DE60066, Traes_4DL_394645234, Traes_4DL_3A1851036,
Traes_4DL_3A69E8BBA, Traes_4DL_3C29B5BE0, Traes_4DL_3FBD1B99B, Traes_4DL_402A13792, Traes_4DL_407A6806E, Traes_4DL_40ED99847, Traes_4DL_4106A8E24, Traes_4DL_4288A38AF, Traes_4DL_42EA23191, Traes_4DL_447CDBB85, Traes_4DL_453E3B607, Traes_4DL_47DB597C2, Traes_4DL_49D7C179B, Traes_4DL_4A0341E1A, Traes_4DL_4B9287A1C, Traes_4DL_4BD2F30D7, Traes_4DL_4C0CF2E03, Traes_4DL_4C51D2B9F, Traes_4DL_4E093FC8F, Traes_4DL_4F1B907E1, Traes_4DL_4F2B74143, Traes_4DL_4F62D792B, Traes_4DL_50C0246A4, Traes_4DL_52B296C3B, Traes_4DL_530EA232F,
Traes_4DL_538B9E120, Traes_4DL_5480AE050, Traes_4DL_550D9A6C1, Traes_4DL_558B56820, Traes_4DL_5746A22DF, Traes_4DL_5760FBC19, Traes_4DL_57CA8584E, Traes_4DL_599F12E56, Traes_4DL_59B1C9052, Traes_4DL_59DFE7A4C, Traes_4DL_5A9B01657, Traes_4DL_5AC448D51, Traes_4DL_5BBB45AF3, Traes_4DL_5BF5D3B8F, Traes_4DL_5CA017A98, Traes_4DL_5CD84D440, Traes_4DL_5DDA2F9ED, Traes_4DL_5DE8AC918, Traes_4DL_5DFA8F49C, Traes_4DL_5FD32F58E, Traes_4DL_613F637FE, Traes_4DL_62077A769, Traes_4DL_623532BDA, Traes_4DL_64710FAF6, Traes_4DL_6598DAF2E
